1-deoxy-D-xylulose 5-phosphate biosynthesis in Paenibacillus naphthalenovorans

Class: Metabolic intermediate biosynthesis. Proteins placed by automatic annotation (unreviewed entries).

Sub-pathway: 1-deoxy-D-xylulose 5-phosphate from D-glyceraldehyde 3-phosphate and pyruvate
Step 1 of 1: 1-deoxy-D-xylulose-5-phosphate synthase (EC 2.2.1.7). Genes: dxs (IJ22_24120, A0A0U2ULG7)
  D-glyceraldehyde 3-phosphate + pyruvate + H(+) = 1-deoxy-D-xylulose 5-phosphate + CO2 [RHEA:12605]
